A KEGG organism pathway
Organism: Thermoflexus hugenholtzii (Prokaryotes > Bacteria > Chloroflexota > Thermoflexus)
Derived from the reference map by orthology, which does not show that the pathway is active here.
Only part of this genome's gene assignments is listed here.

## Reaction sequence 1 (genes listed for only part of it)
Step 1: L-Histidine => Urocanate. L-Histidine <=> Urocanate + Ammonia (R01168, EC 4.3.1.3). Catalysed by histidine ammonia-lyase: hutH (KNN16_02430).
Step 2: Urocanate => 4-Imidazolone-5-propanoate. 4-Imidazolone-5-propanoate <=> Urocanate + H2O (R02914, EC 4.2.1.49). Catalysed by urocanate hydratase: hutU (KNN16_06210).
Step 3: 4-Imidazolone-5-propanoate => N-Formimino-L-glutamate. 4-Imidazolone-5-propanoate + H2O <=> N-Formimino-L-glutamate (R02288, EC 3.5.2.7). Catalysed by imidazolonepropionase: hutI (KNN16_06205).
Step 4: N-Formimino-L-glutamate => N-Formyl-L-glutamate. Reaction R02286.
Step 5: N-Formyl-L-glutamate => L-Glutamate. Reaction R00525.
Alternative to steps 4-5: N-Formimino-L-glutamate => L-Glutamate. N-Formimino-L-glutamate + H2O <=> L-Glutamate + Formamide (R02285, EC 3.5.3.8). Catalysed by formiminoglutamase: hutG (KNN16_13330).

## Reaction sequence 2 (genes listed for only part of it)
Step 1: 5-Phospho-alpha-D-ribose 1-diphosphate <=> 1-(5-Phospho-D-ribosyl)-ATP. 1-(5-Phospho-D-ribosyl)-ATP + Diphosphate <=> ATP + 5-Phospho-alpha-D-ribose 1-diphosphate (R01071, EC 2.4.2.17). Catalysed by ATP phosphoribosyltransferase: hisG (KNN16_06260).
Step 2: 1-(5-Phospho-D-ribosyl)-ATP => Phosphoribosyl-AMP. Reaction R04035.
Step 3: Phosphoribosyl-AMP => 5-(5-Phospho-D-ribosylaminoformimino)-1-(5-phosphoribosyl)-imidazole-4-carboxamide. Reaction R04037.
Step 4: 5-(5-Phospho-D-ribosylaminoformimino)-1-(5-phosphoribosyl)-imidazole-4-carboxamide => N-(5'-Phospho-D-1'-ribulosylformimino)-5-amino-1-(5''-phospho-D-ribosyl)-4-imidazolecarboxamide. Reaction R04640.
Step 5: N-(5'-Phospho-D-1'-ribulosylformimino)-5-amino-1-(5''-phospho-D-ribosyl)-4-imidazolecarboxamide => D-erythro-1-(Imidazol-4-yl)glycerol 3-phosphate. N-(5'-Phospho-D-1'-ribulosylformimino)-5-amino-1-(5''-phospho-D-ribosyl)-4-imidazolecarboxamide + L-Glutamine <=> D-erythro-1-(Imidazol-4-yl)glycerol 3-phosphate + 1-(5'-Phosphoribosyl)-5-amino-4-imidazolecarboxamide + L-Glutamate (R04558, EC 4.3.2.10). Catalysed by imidazole glycerol-phosphate synthase subunit HisF: hisF (KNN16_08240); imidazole glycerol-phosphate synthase subunit HisH: hisH (KNN16_08260).
Step 6: D-erythro-1-(Imidazol-4-yl)glycerol 3-phosphate => 3-(Imidazol-4-yl)-2-oxopropyl phosphate. D-erythro-1-(Imidazol-4-yl)glycerol 3-phosphate <=> 3-(Imidazol-4-yl)-2-oxopropyl phosphate + H2O (R03457, EC 4.2.1.19). Catalysed by imidazoleglycerol-phosphate dehydratase: hisB (KNN16_06270).
Step 7: 3-(Imidazol-4-yl)-2-oxopropyl phosphate <=> L-Histidinol phosphate. L-Histidinol phosphate + 2-Oxoglutarate <=> 3-(Imidazol-4-yl)-2-oxopropyl phosphate + L-Glutamate (R03243, EC 2.6.1.9). Catalysed by histidinol-phosphate aminotransferase: hisC (KNN16_06265).
Step 8: L-Histidinol phosphate => L-Histidinol. Reaction R03013.
Step 9: L-Histidinol => L-Histidinal. L-Histidinol + NAD+ <=> L-Histidinal + NADH + H+ (R03012, EC 1.1.1.23). Catalysed by histidinol dehydrogenase: hisD (KNN16_08225).
Step 10: L-Histidinal => L-Histidine. L-Histidinal + H2O + NAD+ <=> L-Histidine + NADH + H+ (R01163, EC 1.1.1.23). Catalysed by histidinol dehydrogenase: hisD.

## Further reactions
N-Methylhistamine => Methylimidazole acetaldehyde. N-Methylhistamine + H2O + Oxygen <=> Methylimidazole acetaldehyde + Ammonia + Hydrogen peroxide (R04674, EC 1.4.3.4). Catalysed by monoamine oxidase: KNN16_11115.

The pathway described above: Histidine metabolism - Thermoflexus hugenholtzii
KEGG pathway thug00340
Class: Metabolism > Amino acid metabolism

## Modules complete in this genome
Histidine degradation, histidine => N-formiminoglutamate => glutamate (M00045)
